Cysteine degradation

Organism: Cucumis melo
Source: Plant Reactome R-CML-1119612; GO: L-cysteine catabolic process (GO:0019448)

Inferred computationally, by protein orthology, from the curated rice pathway; names of forms and residue numbers follow that pathway's proteins.

Parent pathway: Amino acid catabolism

Steps (the source gives no order; links and order are inferred where one step's product is used by another):

(1) Formation of sulfite
S-sulfanylglutathione + H2O + O2 -> sulfite(2-) + GSH
Takes place in: mitochondrial matrix
Enzyme or catalyst: MELO3C025595.2, sulfur dioxygenase activity (EC 1.13.11.18)
Where:
  GSH = glutathione
Followed by: step 2

(2) Conversion of sulfite to sulfate
H2O + sulfite(2-) + O2 -> H2O2 + SO4(2-)
Takes place in: mitochondrial matrix
Enzyme or catalyst: Homologues of Sulfite oxidase, sulfite oxidase activity (EC 1.8.3.1)
Where:
  SO4(2-) = sulfate
  Homologues of Sulfite oxidase = any of LOC103485484, MELO3C004917.2

(3) Conversion of L-Cys to L-Ala
a protein L-cysteine + L-Cys -> L-Ala + a protein-S-sulfanylcysteine
Takes place in: mitochondrial matrix
Enzyme or catalyst: LOC103484889, cysteine desulfurase activity (EC 2.8.1.7)
Where:
  L-Cys = L-cysteine zwitterion
  L-Ala = L-alanine zwitterion

(4) Conversion of L-Cys to sulfide
H2O + L-Cys -> NH3 + S(2-) + PYR
Takes place in: peroxisomal matrix
Enzyme or catalyst: LOC103493954, L-cysteine desulfhydrase activity (EC 4.4.1.1)
Where:
  S(2-) = sulfide(2-)
  PYR = pyruvate

(5) Conversion of L-Cys to sulfide
H2O + L-Cys -> NH3 + PYR + S(2-)
Takes place in: cytosol
Enzyme or catalyst: LOC103493954, L-cysteine desulfhydrase activity (EC 4.4.1.1)

(6) Conversion of 3-mercaptopyruvate to pyruvate
3MPYR + HCN -> HSCN + PYR
Takes place in: mitochondrial matrix
Enzyme or catalyst: MELO3C019489.2 [cytosol], 3-mercaptopyruvate sulfurtransferase activity (EC 2.8.1.2)
Where:
  3MPYR = 3-mercaptopyruvate
  HCN = hydrogen cyanide
  HSCN = thiocyanate

Genes (6): LOC103484889, LOC103485484, LOC103493954, MELO3C004917.2, MELO3C019489.2, MELO3C025595.2